Organism: Petunia axillaris
Source: MapMan bin assignment (PLAZA 5.0)

Core oscillator protein (1):
Peaxi162Scf00092g01519

Transcriptional CCA1 coregulator (1):
Peaxi162Scf00089g00632

Evening oscillator protein (1):
Peaxi162Scf00274g00351

Time-of-day-dependent expressed repressor (5):
Peaxi162Scf01517g00133, Peaxi162Scf00542g00315, Peaxi162Scf00313g00210, Peaxi162Scf00912g00020, Peaxi162Scf00146g01328

Morning element (5):
Peaxi162Scf00827g00032, Peaxi162Scf00813g00016, Peaxi162Scf00420g00064, Peaxi162Scf00128g01526, Peaxi162Scf00021g00213

Evening element (20):
Peaxi162Scf00001g00023, Peaxi162Scf00003g03637, Peaxi162Scf00020g01234, Peaxi162Scf00152g01016, Peaxi162Scf00207g01153, Peaxi162Scf00247g00514, Peaxi162Scf00265g00015, Peaxi162Scf00309g00414, Peaxi162Scf00309g00418, Peaxi162Scf00472g00610, Peaxi162Scf00540g00424, Peaxi162Scf00540g00425, Peaxi162Scf00618g00629, Peaxi162Scf00724g00066, Peaxi162Scf00825g00022, Peaxi162Scf00825g00024, Peaxi162Scf00825g00233, Peaxi162Scf00826g00022, Peaxi162Scf00840g00014, Peaxi162Scf00928g00033

Regulator (1):
Peaxi162Scf00437g00026

Regulator (1):
Peaxi162Scf00434g00625

Light-dependent regulator (1):
Peaxi162Scf00362g01036

MapMan bin: Multi-process regulation > circadian clock system
Identifier: 27.1
Parent bin: Multi-process regulation
Child terms with annotated genes: Multi-process regulation > circadian clock system > core oscillator protein (LHY/CCA1) (1); Multi-process regulation > circadian clock system > transcriptional CCA1 coregulator (CSU4) (1); Multi-process regulation > circadian clock system > evening oscillator protein (TOC1) (1); Multi-process regulation > circadian clock system > time-of-day-dependent expressed repressor (PRR) (5); Multi-process regulation > circadian clock system > morning element regulation (5); Multi-process regulation > circadian clock system > evening element regulation (20); Multi-process regulation > circadian clock system > circadian clock regulator (TIC) (1); Multi-process regulation > circadian clock system > circadian clock regulator (FIO1) (1); Multi-process regulation > circadian clock system > light-dependent circadian clock regulator (XCT) (1)
